EMBL GEMs Gramella forsetii KT0803: Glyoxylate Metabolism
Organism: Gramella forsetii KT0803
4 reactions and 1 gene.
The model file names no subsystems; reactions are grouped by the subsystem or pathway that their identifiers have in BiGG, VMH, KEGG or MetaCyc, so a group may be only a fragment of its pathway.

reaction | equation | compartment | EC | gene rule | PMID
Glyoxalate carboligase | 2 Glyoxylate + H+ => 2-Hydroxy-3-oxopropanoate + CO2 | cytosol | 4.1.1.47 | - | -
Glycerate kinase | ATP + (R)-Glycerate => 3-Phospho-D-glycerate + ADP + H+ | cytosol | 2.7.1.31 | - | -
Glycolate dehydrogenase (NAD) | Glyoxylate + H+ + NADH => Glycolate + NAD+ | cytosol | 1.1.1.79 | WP_011708236.1 | -
Glycolate dehydrogenase (NADP) | Glyoxylate + H+ + NADPH => Glycolate + NADP+ | cytosol | 1.1.1.79 | WP_011708236.1 | -